Prephenate biosynthesis in Thioalkalivibrio halophilus

Class: Metabolic intermediate biosynthesis. Proteins placed by automatic annotation (unreviewed entries).

Sub-pathway: prephenate from chorismate
Step 1 of 1: chorismate mutase (EC 5.4.99.5); prephenate dehydratase (EC 4.2.1.51). Genes: B1A74_01045 (A0A1V3A1W6)
  chorismate = prephenate [RHEA:13897]
  prephenate + H(+) = 3-phenylpyruvate + CO2 + H2O [RHEA:21648]
